Pexophagy

Organism: Bos taurus
Source: Reactome R-BTA-9664873; GO: pexophagy (GO:0000425)

Inferred computationally, by protein orthology, from the curated human pathway; names of forms and residue numbers follow that pathway's proteins.

Evidence (PubMed): 27068951

Part of: Selective autophagy

Steps, following the curated links (steps without a link are placed after those that make their inputs):

(1) ATM binds PEX5
ATM + PEX5 → ATM:PEX5
Compartment: cytosol
Where:
  ATM:PEX5 = complex of ATM, PEX5
Evidence (PubMed): 26344566, 27068951
Next: step 2

(2) ATM:PEX5 translocates from cytosol to peroxisomal membrane
ATM:PEX5 [cytosol] → ATM:PEX5 [peroxisomal membrane]
Evidence (PubMed): 26344566
Next: step 3

(3) ATM:PEX5 binds ATM
ATM [peroxisomal matrix] + ATM:PEX5 [peroxisomal membrane] → ATM dimer:PEX5 [peroxisomal membrane]
Activators (+): ROS [cytosol]
Where:
  ATM dimer:PEX5 = complex of ATM, ATM:PEX5
  ROS = reactive oxygen species
Evidence (PubMed): 20966255
Next: step 4

(4) ATM dimer:PEX5 phosphorylates PEX5
ATM dimer:PEX5 → ATM dimer:p-PEX5
Compartment: peroxisomal membrane
Where:
  ATM dimer:p-PEX5 = complex of ATM, ATM:p-PEX5
  ATM:p-PEX5 = complex of ATM, p-PEX5
  p-PEX5: with O-phospho-L-serine at 141
Evidence (PubMed): 26344566
Next: step 5

(5) ATM dimer:p-PEX5 ubiquitinates to form ATM dimer:Ub-p-PEX5
ATM dimer:p-PEX5 [peroxisomal membrane] + ubiquitin [cytosol] → ATM dimer:Ub-p-PEX5 [peroxisomal membrane]
Where:
  ubiquitin = any of UBB(1-76), UBA52(1-76), RPS27A(1-76), UBC(1-76)
  ATM dimer:Ub-p-PEX5 = complex of ATM, ATM:Ub-p-PEX5
  ATM:Ub-p-PEX5 = complex of ATM, phospho-PEX5
  phospho-PEX5: with O-phospho-L-serine at 141, ubiquitinylated lysine at 209
Evidence (PubMed): 26344566
Next: step 6, step 8

(6) USP30 binds ATM dimer:Ub-p-PEX5
USP30 + ATM dimer:Ub-p-PEX5 → ATM dimer:Ub-p-PEX5:USP30
Compartment: peroxisomal membrane
Where:
  ATM dimer:Ub-p-PEX5:USP30 = complex of USP30, ATM dimer:Ub-p-PEX5
Evidence (PubMed): 31131315, 31356149, 30700497
Next: step 7

(7) USP30 deubiquitinates ATM dimer:Ub-p-PEX5
H2O [cytosol] + ATM dimer:Ub-p-PEX5:USP30 [peroxisomal membrane] → ATM dimer:p-PEX5 [peroxisomal membrane] + ubiquitin [cytosol]
Catalysed by: ATM dimer:Ub-p-PEX5:USP30 [peroxisomal membrane], deubiquitinase activity (active unit: USP30)
Evidence (PubMed): 31131315, 31356149, 30700497
Next: step 5

(8) SQSTM1 binds ATM dimer:Ub-p-PEX5
ATM dimer:Ub-p-PEX5 [peroxisomal membrane] + SQSTM1 [cytosol] → ATM dimer:Ub-p-PEX5:SQSTM1 [peroxisomal membrane]
Where:
  ATM dimer:Ub-p-PEX5:SQSTM1 = complex of ATM dimer:Ub-p-PEX5, SQSTM1
Evidence (PubMed): 26344566
Next: step 9, step 11

(9) NBR1 binds ATM:Ub-p-PEX5:SQSTM1
NBR1 + ATM dimer:Ub-p-PEX5:SQSTM1 → ATM dimer:Ub-p-PEX5:SQSTM1:NBR1
Compartment: peroxisomal membrane
Where:
  ATM dimer:Ub-p-PEX5:SQSTM1:NBR1 = complex of NBR1, ATM dimer:Ub-p-PEX5:SQSTM1
Evidence (PubMed): 19398892
Next: step 10

(10) MAP1LC3B binds ATM dimer:Ub-p-PEX5:SQSTM1:NBR1
ATM dimer:Ub-p-PEX5:SQSTM1:NBR1 [peroxisomal membrane] + MAP1LC3B(2-120) [cytosol] → ATM dimer:Ub-p-PEX5:SQSTM1:NBR1:MAP1LC3B [peroxisomal membrane]
Where:
  ATM dimer:Ub-p-PEX5:SQSTM1:NBR1:MAP1LC3B = complex of ATM dimer:Ub-p-PEX5:SQSTM1:NBR1, MAP1LC3B(2-120)
Evidence (PubMed): 19398892

(11) MAP1LC3B binds ATM dimer:Ub-p-PEX5:SQSTM1
ATM dimer:Ub-p-PEX5:SQSTM1 [peroxisomal membrane] + MAP1LC3B(2-120) [cytosol] → ATM dimer:Ub-p-PEX5:SQSTM1:MAP1LC3B [peroxisomal membrane]
Where:
  ATM dimer:Ub-p-PEX5:SQSTM1:MAP1LC3B = complex of ATM dimer:Ub-p-PEX5:SQSTM1, MAP1LC3B(2-120)
Evidence (PubMed): 17580304

(12) NBR1 binds MAP1LC3B
NBR1 [peroxisomal membrane] + MAP1LC3B(2-120) [cytosol] → NBR1:MAP1LC3B [peroxisomal membrane]
Where:
  NBR1:MAP1LC3B = complex of NBR1, MAP1LC3B(2-120)
Evidence (PubMed): 19250911

Genes (10): ATM, MAP1LC3B, NBR1, PEX5, RPS27A, SQSTM1, UBA52, UBB, UBC, USP30